Valine degradation

Organism: Zoysia japonica
Source: Plant Reactome R-ZJA-1119479; GO: L-valine catabolic process (GO:0006574)

Inferred computationally, by protein orthology, from the curated rice pathway; names of forms and residue numbers follow that pathway's proteins.

Part of: Amino acid catabolism

Steps in order:

Reaction 1: Conversion of 3-hydroxy-isobutyryl-CoA to 3-hydroxy-isobutyrate
Equation: H2O + 3-hydroxy-isobutyryl-CoA -> 3-hydroxy-isobutyrate + CoA-SH
Takes place in: mitochondrial matrix
Enzyme or catalyst: Homologues of Hydroxyisobutyryl-CoA hydrolase, 3-hydroxyisobutyryl-CoA hydrolase activity (EC 3.1.2.4)
Where:
  3-hydroxy-isobutyryl-CoA = 3-hydroxy-2-methylpropanoyl-CoA
  3-hydroxy-isobutyrate = 3-hydroxyisobutyric acid
  CoA-SH = coenzyme A(4-)
  Homologues of Hydroxyisobutyryl-CoA hydrolase = any of Zjn_sc00053.1.g01670.1.sm.mkhc, Zjn_sc00102.1.g00430.1.sm.mkhc
Next: step 2

Reaction 2: Conversion of 3-hydroxy-isobutyrate to methylmalonate-semialdehyde
Equation: 3-hydroxy-isobutyrate + NAD+ -> NADH + methylmalonate-semialdehyde
Takes place in: mitochondrial matrix
Enzyme or catalyst: Zjn_sc00008.1.g02570.1.am.mkhc [mitochondrial inner membrane], 3-hydroxyisobutyrate dehydrogenase activity (EC 1.1.1.31)
Where:
  methylmalonate-semialdehyde = (S)-methylmalonate semialdehyde

Reaction 3: Conversion of L-Val to KIV
Equation: 2OG + L-Val -> KIV + L-Glu
Takes place in: mitochondrial matrix
Enzyme or catalyst: Homologues of Branched-chain amino acid aminotransferase, branched-chain-amino-acid:2-oxoglutarate transaminase activity (EC 2.6.1.42)
Where:
  2OG = 2-oxoglutarate(2-)
  L-Val = L-valine zwitterion
  KIV = 3-methyl-2-oxobutanoate
  L-Glu = L-glutamate(1-)
  Homologues of Branched-chain amino acid aminotransferase = any of Zjn_sc00003.1.g07440.1.sm.mkhc, Zjn_sc00002.1.g09450.1.sm.mkhc, Zjn_sc00002.1.g17400.1.sm.mkhc, Zjn_sc00102.1.g00580.1.am.mkhc
Next: step 4

Reaction 4: Conversion of KIV to ISB-CoA
Equation: CoA-SH + KIV + NAD+ -> CO2 + ISB-CoA + NADH
Takes place in: mitochondrial matrix
Enzyme or catalyst: 2-oxoisovalerate dehydrogenase, obsolete branched-chain alpha-keto acid dehydrogenase activity (EC 1.2.1.25)
Where:
  ISB-CoA = isobutyryl-CoA(4-)
  2-oxoisovalerate dehydrogenase = complex of Homologues of 2-oxoisovalerate dehydrogenase alpha subunit, Ghost homologue of Branched-chain alpha-keto acid decarboxylase E1 beta subunit
  Homologues of 2-oxoisovalerate dehydrogenase alpha subunit = any of Zjn_sc00028.1.g00990.1.am.mkhc, Zjn_sc00097.1.g00360.1.am.mkhc

Participating genes (9): Zjn_sc00002.1.g09450.1.sm.mkhc, Zjn_sc00002.1.g17400.1.sm.mkhc, Zjn_sc00003.1.g07440.1.sm.mkhc, Zjn_sc00008.1.g02570.1.am.mkhc, Zjn_sc00028.1.g00990.1.am.mkhc, Zjn_sc00053.1.g01670.1.sm.mkhc, Zjn_sc00097.1.g00360.1.am.mkhc, Zjn_sc00102.1.g00430.1.sm.mkhc, Zjn_sc00102.1.g00580.1.am.mkhc